thiamine salvage II

Organism: Zea mays M37W
Source: MaizeGDB_E2P2_M37W E2P2 pathway table (computationally predicted pathway/genome database)
The source copy stores no step order; order and directions below are inferred from shared metabolites.

Identifier: PWY-6897
Synonyms: thiamin salvage II
Pathway class: Thiamine Diphosphate Salvage
Evidence in the reference record: computational

Reactions in order:
1. ATP + 5-(2-hydroxyethyl)-4-methylthiazole => H+ + ADP + 4-methyl-5-(2-phosphooxyethyl)thiazole (EC 2.7.1.50; THIAZOLSYN3-RXN)
   enzyme: hydroxyethylthiazole kinase, encoded by Zm00032ab356590
2. 4-methyl-5-(2-phosphooxyethyl)thiazole + 4-amino-2-methyl-5-(diphosphooxymethyl)pyrimidine + H+ => thiamine phosphate + diphosphate (EC 2.5.1.3; THI-P-SYN-RXN)
   enzyme: thiamine phosphate synthase, encoded by Zm00032ab142720, Zm00032ab242670, Zm00032ab275490, Zm00032ab403780

Genes (5): Zm00032ab356590, Zm00032ab142720, Zm00032ab242670, Zm00032ab275490, Zm00032ab403780
